A KEGG organism pathway
Organism: Furfurilactobacillus cerevisiae (Prokaryotes > Bacteria > Bacilli > Furfurilactobacillus)
Derived from the reference map by orthology, which does not show that the pathway is active here.
Only part of this genome's gene assignments is listed here.

[Genes]
- secG (ABUE36_10255): preprotein translocase subunit SecG [K03075]

This pathway is Quorum sensing - Furfurilactobacillus cerevisiae.
KEGG pathway fcq02024
Class: Cellular Processes > Cellular community - prokaryotes
